Organism: Schizopora paradoxa. Proteins placed by automatic annotation (unreviewed entries).

Sub-pathway: 5-aminolevulinate from glycine
Step 1 of 1: 5-aminolevulinate synthase (EC 2.3.1.37). Genes: SCHPADRAFT_904786 (A0A0H2RLS0)
  succinyl-CoA + glycine + H(+) = 5-aminolevulinate + CO2 + CoA [RHEA:12921]

Sub-pathway: coproporphyrinogen-III from 5-aminolevulinate
Step 1 of 4: porphobilinogen synthase (EC 4.2.1.24). Genes: SCHPADRAFT_1002673 (A0A0H2R233)
  2 5-aminolevulinate = porphobilinogen + 2 H2O + H(+) [RHEA:24064]
Step 2 of 4: hydroxymethylbilane synthase (EC 2.5.1.61). Genes: SCHPADRAFT_906169 (A0A0H2RHG5)
  4 porphobilinogen + H2O = hydroxymethylbilane + 4 NH4(+) [RHEA:13185]
Step 4 of 4: uroporphyrinogen decarboxylase (EC 4.1.1.37). Genes: SCHPADRAFT_919448 (A0A0H2S7A4)
  uroporphyrinogen III + 4 H(+) = coproporphyrinogen III + 4 CO2 [RHEA:19865]

Sub-pathway: protoporphyrin-IX from protoporphyrinogen-IX
Step 1 of 1: protoporphyrinogen oxidase (EC 1.3.3.4). Genes: SCHPADRAFT_917362 (A0A0H2R575)
  protoporphyrinogen IX + 3 O2 = protoporphyrin IX + 3 H2O2 [RHEA:25576]

Not placed at a step:
Other members. Genes: SCHPADRAFT_832322 (A0A0H2RFF3), SCHPADRAFT_876363 (A0A0H2RIG5)

Pathway: protoporphyrin-IX biosynthesis (porphyrin-containing compound metabolism) in Schizopora paradoxa.
